Organism: Vitis vinifera

Inferred computationally, by protein orthology, from the curated rice pathway; names of forms and residue numbers follow that pathway's proteins.

Steps (the source gives no order; links and order are inferred where one step's product is used by another):

1. SnRK2 + ATP => phospho-SnRK2 + ADP
Inputs: ATP + Homologues of SnRK2-like
Outputs: ADP + Homologues of phospho-SnRK2 like
Takes place in: cytosol
Enzyme or catalyst: Homologues of SnRK2-like, protein kinase activity
Where:
  Homologues of SnRK2-like = any of Vitvi03g00452, Vitvi07g01323
  Homologues of phospho-SnRK2 like = any of phospho-Vitvi03g00452, phospho-Vitvi07g01323
  phospho-Vitvi03g00452: with phosphorylated residue
  phospho-Vitvi07g01323: with phosphorylated residue
Leads to: step 3

2. CPK6-like + 6 Ca++ -> activated CPK6-like
Inputs: 4 Ca2+ + Vitvi03g00249
Outputs: Activated CPK6 like
Takes place in: cytosol
Inhibitors (-): PP2C
Where:
  Activated CPK6 like = complex of 4 Ca2+, Vitvi03g00249
  PP2C = any of Homologues of PP2C-30, Homologues of PP2C-like
  Homologues of PP2C-30 = any of Vitvi06g00533, Vitvi13g00344
  Homologues of PP2C-like = any of Vitvi09g00156, Vitvi04g00127, Vitvi11g00137
Leads to: step 3

3. SLAC1-like + ATP => phospho-SLAC1-like + ATP
Inputs: ATP [cytosol] + Vitvi02g00451 [plasma membrane]
Outputs: ADP [cytosol] + phospho-Vitvi02g00451 [plasma membrane]
Enzyme or catalyst: Homologues of phospho-SnRK2 like [cytosol], protein kinase activity
Activated by: Activated CPK6 like [cytosol]
Where:
  phospho-Vitvi02g00451: with phosphorylated residue

4. PP2C and SAPK8 form an PP2C:SAPK8 complex
Inputs: PP2C + Homologues of SnRK2-like
Outputs: PP2C:SnRK2 heterodimer
Takes place in: cytosol
Where:
  PP2C:SnRK2 heterodimer = complex of PP2C, Homologues of SnRK2-like

5. KAT1-like + ATP -> phospho-KAT1-like + ADP
Inputs: Vitvi10g00777 [plasma membrane] + ATP [cytosol]
Outputs: ADP [cytosol] + phospho-Vitvi10g00777 [plasma membrane]
Where:
  phospho-Vitvi10g00777: with phosphorylated residue

Genes (10): Vitvi02g00451, Vitvi03g00249, Vitvi03g00452, Vitvi04g00127, Vitvi06g00533, Vitvi07g01323, Vitvi09g00156, Vitvi10g00777, Vitvi11g00137, Vitvi13g00344

Name of the pathway: Abscisic acid (ABA) mediated signaling
Plant Reactome R-VVN-3899351; GO: abscisic acid-activated signaling pathway (GO:0009738)

Part of: ABA biosynthesis and mediated signaling; Response to Drought; HSFA7/ HSFA6B-regulatory network-induced by drought and ABA.; Response to salinity